# Taurine and hypotaurine metabolism - Fannyhessea vaginae
KEGG pathway fvg00430
Organism: Fannyhessea vaginae (Prokaryotes > Bacteria > Actinomycetota > Fannyhessea)
Derived from the reference map by orthology, which does not show that the pathway is active here.
Class: Metabolism > Metabolism of other amino acids

Phosphate acetyltransferase-acetate kinase pathway, acetyl-CoA => acetate (module M00579, complete in this genome)
1) Acetyl-CoA <=> Acetyl phosphate. Acetyl-CoA + Orthophosphate <=> CoA + Acetyl phosphate (R00230, EC 2.3.1.8). Catalysed by phosphate acetyltransferase: pta (I6G91_01335).
2) Acetyl phosphate <=> Acetate. ATP + Acetate <=> ADP + Acetyl phosphate (R00315, EC 2.7.2.1). Catalysed by acetate kinase: I6G91_02330.

Modules complete in this genome
Phosphate acetyltransferase-acetate kinase pathway, acetyl-CoA => acetate (M00579)
